Homologous recombination - Paraneptunicella aestuarii
KEGG pathway paew03440
Organism: Paraneptunicella aestuarii (Prokaryotes > Bacteria > other Gammaproteobacteria > Paraneptunicella)
The steps and any description are KEGG's general ones. This genome's genes are matched to them by orthology.
Class: Genetic Information Processing > Replication and repair

Genes:
- recJ (KIH87_04335): single-stranded-DNA-specific exonuclease RecJ [K07462; EC 3.1.-.-]
- KIH87_01440: single-stranded DNA-binding protein [K03111]
- recF (KIH87_00015): DNA replication/repair protein RecF [K03629]
- recO (KIH87_04345): DNA repair protein RecO [K03584]
- recR (KIH87_13745): recombination mediator RecR [K06187]
- recA (KIH87_14815): recombinase RecA [K03553]
- polA (KIH87_00060): DNA polymerase I [K02335; EC 2.7.7.7]
- ruvA (KIH87_11415): Holliday junction branch migration protein RuvA [K03550]
- ruvB (KIH87_11410): Holliday junction branch migration DNA helicase RuvB [K03551; EC 5.6.2.4]
- ruvC (KIH87_11420): crossover junction endodeoxyribonuclease RuvC [K01159; EC 3.1.21.10]
- recG (KIH87_17130): ATP-dependent DNA helicase RecG [K03655; EC 5.6.2.4]
- KIH87_19400: putative DNA binding domain-containing protein [K03655; EC 5.6.2.4]
- recB (KIH87_09225): exodeoxyribonuclease V subunit beta [K03582; EC 3.1.11.5]
- recC (KIH87_09220): exodeoxyribonuclease V subunit gamma [K03583; EC 3.1.11.5]
- recD (KIH87_09230): exodeoxyribonuclease V subunit alpha [K03581; EC 3.1.11.5]
- dnaE (KIH87_05005): DNA polymerase III subunit alpha [K02337; EC 2.7.7.7]
- dnaN (KIH87_00010): DNA polymerase III subunit beta [K02338; EC 2.7.7.7]
- dnaX (KIH87_13755): DNA polymerase III subunit gamma/tau [K02343; EC 2.7.7.7]
- holA (KIH87_06200): DNA polymerase III subunit delta [K02340; EC 2.7.7.7]
- holB (KIH87_08800): DNA polymerase III subunit delta' [K02341; EC 2.7.7.7]
- KIH87_06655: 3'-5' exonuclease [K02342; EC 2.7.7.7]
- dnaQ (KIH87_10820): DNA polymerase III subunit epsilon [K02342; EC 2.7.7.7]
- KIH87_18360: DNA polymerase III subunit chi [K02339; EC 2.7.7.7]
- priA (KIH87_02120): primosomal protein N' [K04066; EC 5.6.2.4]
- KIH87_19385: flavodoxin [K02317]
